# Carbohydrate metabolism > nucleotide sugar biosynthesis > UDP-N-acetylglucosamine biosynthesis > salvage biosynthesis

Organism: Schrenkiella parvula
Source: MapMan bin assignment (PLAZA 5.0)

Carbohydrate metabolism > nucleotide sugar biosynthesis > UDP-N-acetylglucosamine biosynthesis > salvage biosynthesis > N-acetylglucosamine kinase (1):
Sp1g26410

Identifier: 3.13.9.2
Parent bin: Carbohydrate metabolism > nucleotide sugar biosynthesis > UDP-N-acetylglucosamine biosynthesis
Child terms with annotated genes: Carbohydrate metabolism > nucleotide sugar biosynthesis > UDP-N-acetylglucosamine biosynthesis > salvage biosynthesis > N-acetylglucosamine kinase (1)
